Non-homologous end-joining - Vespa crabro (European hornet)
KEGG pathway vcrb03450
Organism: Vespa crabro (European hornet) (Eukaryotes > Animals > Insects > Hymenoptera)
Genes are placed on KEGG's reference pathway by orthology. The organism may not use every step.
Class: Genetic Information Processing > Replication and repair

Nonhomologous end joining (NHEJ) eliminates DNA double-strand breaks (DSBs) by direct ligation. NHEJ involves binding of the KU heterodimer to double-stranded DNA ends, recruitment of DNA-PKcs (MRX complex in yeast), processing of ends, and recruitment of the DNA ligase IV (LIG4)-XRCC4 complex, which brings about ligation. A recent study shows that bacteria accomplish NHEJ using just two proteins (Ku and DNA ligase), whereas eukaryotes require many factors. NHEJ repairs DSBs at all stages of the cell cycle, bringing about the ligation of two DNA DSBs without the need for sequence homology, and so is error-prone.

## Genes
124423440: X-ray repair cross-complementing protein 6-like isoform X1 [K10884]
124431715: X-ray repair cross-complementing protein 5-like isoform X1 [K10885]
eEF1delta (124424882): protein artemis isoform X1 [K10887; EC 3.1.-.-]
124421912: DNA-dependent protein kinase catalytic subunit-like [K06642; EC 2.7.11.1]
DNAlig4 (124431108): DNA ligase 4 isoform X1 [K10777; EC 6.5.1.1]
124421876: DNA repair protein XRCC4-like [K10886]
124430625: uncharacterized protein LOC124430625 [K10980]
rad50 (124423926): DNA repair protein RAD50 [K10866; EC 3.6.-.-]
mre11 (124421857): double-strand break repair protein MRE11 isoform X1 [K10865]
Fen1 (124429776): flap endonuclease 1 isoform X1 [K04799; EC 3.1.-.-]
